Organism: Bradyrhizobium niftali. Proteins placed by automatic annotation (unreviewed entries).

Member: 3-deoxy-8-phosphooctulonate synthase (EC 2.5.1.55). Genes: kdsA (E4K65_17450, A0A4Y9LVP5)
  D-arabinose 5-phosphate + phosphoenolpyruvate + H2O = 3-deoxy-alpha-D-manno-2-octulosonate-8-phosphate + phosphate [RHEA:14053]

Pathway: lipopolysaccharide biosynthesis (bacterial outer membrane biogenesis) in Bradyrhizobium niftali.
